Organism: Tenacibaculum maritimum NCIMB 2154. Proteins placed by automatic annotation (unreviewed entries).

Sub-pathway: L-proline from L-glutamate 5-semialdehyde
Step 1 of 1: pyrroline-5-carboxylate reductase (EC 1.5.1.2). Genes: proC (MARIT_0478, A0A2H1E6S4)
  L-proline + NAD(+) = (S)-1-pyrroline-5-carboxylate + NADH + 2 H(+) [RHEA:14105]
  L-proline + NADP(+) = (S)-1-pyrroline-5-carboxylate + NADPH + 2 H(+) [RHEA:14109]

Not placed at a step:
Other members. Genes: rocD (MARIT_1692, A0A2H1EAK2)

Pathway: L-proline biosynthesis (amino-acid biosynthesis) in Tenacibaculum maritimum NCIMB 2154.
